A KEGG organism pathway
Organism: Oerskovia sp. KBS0722 (Prokaryotes > Bacteria > Actinomycetota > Oerskovia)
Genes are placed on KEGG's reference pathway by orthology. The organism may not use every step.

[Reaction sequence 1]
1) Acetyl-CoA <=> Acetyl phosphate. Acetyl-CoA + Orthophosphate <=> CoA + Acetyl phosphate (R00230, EC 2.3.1.8). Catalysed by phosphate acetyltransferase: FFI11_008945.
2) Acetyl phosphate <=> Acetate. ATP + Acetate <=> ADP + Acetyl phosphate (R00315, EC 2.7.2.1). Catalysed by acetate kinase: FFI11_008940.

[Further reactions]
- L-Cysteate => Taurine. L-Cysteate <=> Taurine + CO2 (R01682, EC 4.1.1.15). Catalysed by glutamate decarboxylase: FFI11_002505.
- 2-Oxoglutarate + Taurine => L-Glutamate + Sulfoacetaldehyde. Taurine + 2-Oxoglutarate <=> Sulfoacetaldehyde + L-Glutamate (R01684, EC 2.6.1.55). Catalysed by taurine---2-oxoglutarate transaminase: FFI11_016490.
- L-Alanine <=> Pyruvate. L-Alanine + NAD+ + H2O <=> Pyruvate + Ammonia + NADH + H+ (R00396, EC 1.4.1.1). Catalysed by alanine dehydrogenase: ald (FFI11_012600).
- 3-Sulfino-L-alanine => Hypotaurine. 3-Sulfino-L-alanine <=> Hypotaurine + CO2 (R02466, EC 4.1.1.15). Catalysed by glutamate decarboxylase: FFI11_002505.

This pathway is Taurine and hypotaurine metabolism - Oerskovia sp. KBS0722.
KEGG pathway oek00430
Class: Metabolism > Metabolism of other amino acids

[Modules complete in this genome]
- Phosphate acetyltransferase-acetate kinase pathway, acetyl-CoA => acetate (M00579)
